D-ribose degradation in Suicoccus acidiformans

Class: Carbohydrate metabolism. Proteins placed by automatic annotation (unreviewed entries).

Sub-pathway: D-ribose 5-phosphate from beta-D-ribopyranose
Step 1 of 2: D-ribose pyranase (EC 5.4.99.62). Genes: rbsD (CL176_02290, A0A347WIP1)
  beta-D-ribopyranose = beta-D-ribofuranose [RHEA:25432]
Step 2 of 2: ribokinase (EC 2.7.1.15). Genes: rbsK (CL176_02285, A0A347WIP0), rbsK (CL176_11565, A0A347WNC7)
  D-ribose + ATP = D-ribose 5-phosphate + ADP + H(+) [RHEA:13697]
